Protein glycosylation in Nocardioides daedukensis

Class: Protein modification. Proteins placed by automatic annotation (unreviewed entries).

Other members. Genes: BJ980_001578 (A0A7Y9S389)
